Clusters of the STRING functional association network
Organism: Rhodococcus rhodochrous
Each line gives the genes, then the name.

GCA_000716895_00246, GCA_000716895_00247, GCA_000716895_00256, GCA_000716895_00420, GCA_000716895_00454, GCA_000716895_01813, glgE, glgP, GCA_000716895_01979, glgC_2, GCA_000716895_03215, GCA_000716895_04193 -> Alpha amylase, catalytic domain, and Glucan biosynthetic process
GCA_000716895_00246, GCA_000716895_00247, GCA_000716895_00256, GCA_000716895_00420, GCA_000716895_01813 -> Alpha amylase, catalytic domain
GCA_000716895_00454, glgE, glgP, glgC_2, GCA_000716895_03215 -> Glucan biosynthetic process, and 1,4-alpha-oligoglucan phosphorylase activity
GCA_000716895_00886, otsA, NCTC630_04622, NCTC630_03632, GCA_000716895_05010 -> Trehalose metabolic process
GCA_000716895_00474, GCA_000716895_01419, NCTC630_04629, GCA_000716895_01797, NCTC630_04633, GCA_000716895_01801, GCA_000716895_01802, GCA_000716895_01804, GCA_000716895_01805, GCA_000716895_01806, GCA_000716895_02568, GCA_000716895_05065, GCA_000716895_05066, GCA_000716895_05205, mutY, GCA_000716895_05312 -> Mixed, incl. Carbonate dehydratase activity, and CarD-like/TRCF domain
GCA_000716895_00474, GCA_000716895_01419, GCA_000716895_01805, GCA_000716895_01806, GCA_000716895_02568, GCA_000716895_05065, GCA_000716895_05066, GCA_000716895_05205, mutY, GCA_000716895_05312 -> Mixed, incl. Carbonate dehydratase activity, and Protein of unknown function (DUF1275)
GCA_000716895_00474, GCA_000716895_01419, GCA_000716895_01806, GCA_000716895_05065, GCA_000716895_05066 -> Carbon utilization, and Secondary active sulfate transmembrane transporter activity
NCTC630_04629, GCA_000716895_01797, NCTC630_04633, GCA_000716895_01801, GCA_000716895_01802, GCA_000716895_01804 -> Mixed, incl. CarD-like/TRCF domain, and DNA damage sensor activity
GCA_000716895_00150, GCA_000716895_01259, GCA_000716895_01812, GCA_000716895_01954, GCA_000716895_01955, GCA_000716895_01956, GCA_000716895_01957, GCA_000716895_02797, GCA_000716895_03856, GCA_000716895_05044, GCA_000716895_05046, GCA_000716895_05047, rarA, alaS, GCA_000716895_05051, GCA_000716895_05052, GCA_000716895_06143 -> Mostly uncharacterized, incl. Putative neutral zinc metallopeptidase, and DHHA1 domain
GCA_000716895_01954, GCA_000716895_01955, GCA_000716895_01956, GCA_000716895_01957, GCA_000716895_02797 -> Mixed, incl. Major intrinsic protein, and Transglutaminase-like superfamily
GCA_000716895_05047, rarA, alaS, GCA_000716895_05051, GCA_000716895_05052 -> Mixed, incl. DHHA1 domain, and RNA 5-end processing
GCA_000716895_00903, GCA_000716895_00904, GCA_000716895_01198, GCA_000716895_01199, GCA_000716895_01383, GCA_000716895_01384, blaI_3, NCTC630_02284, GCA_000716895_01391, GCA_000716895_01393, GCA_000716895_01394, GCA_000716895_01396, GCA_000716895_01397, GCA_000716895_01398, GCA_000716895_01399, GCA_000716895_01512, GCA_000716895_01536, GCA_000716895_02363, GCA_000716895_02951, GCA_000716895_03010, GCA_000716895_04657, NCTC630_04780, NCTC630_04779, GCA_000716895_04737, GCA_000716895_04738 -> Mixed, incl. Lipopolysaccharide biosynthesis, and Response to cold
GCA_000716895_01383, GCA_000716895_01384, blaI_3, NCTC630_02284, GCA_000716895_01391, GCA_000716895_01393, GCA_000716895_01394, GCA_000716895_01396, GCA_000716895_01397, GCA_000716895_01398, GCA_000716895_01399 -> Mixed, incl. Response to cold, and CBS domain
GCA_000716895_01393, GCA_000716895_01394, GCA_000716895_01396, GCA_000716895_01397, GCA_000716895_01398, GCA_000716895_01399 -> Mixed, incl. Transporter associated domain, and Response to cold
GCA_000716895_00903, GCA_000716895_00904, GCA_000716895_01512, GCA_000716895_02363, GCA_000716895_02951, GCA_000716895_03010, GCA_000716895_04657, NCTC630_04780, NCTC630_04779, GCA_000716895_04737, GCA_000716895_04738 -> Mixed, incl. Lipopolysaccharide biosynthesis, and Glutathione biosynthetic process
GCA_000716895_00903, GCA_000716895_00904, GCA_000716895_04657, NCTC630_04780, NCTC630_04779 -> Lipopolysaccharide biosynthesis, and CobB/CobQ-like glutamine amidotransferase domain
purE, purK, GCA_000716895_00672, guaA, NCTC630_04140, guaB, GCA_000716895_00919, GCA_000716895_01208, guaB2, GCA_000716895_01504, coaBC, rpoZ, gmk, ihf, GCA_000716895_01521, carB, GCA_000716895_01524, pyrC, pyrB, pyrR, GCA_000716895_01528, efp, purD, folC, GCA_000716895_02329, purB, GCA_000716895_02673, purS, purQ, purL, purF, purM, GCA_000716895_02767, GCA_000716895_03019, purN, purHJ, folP2, glyA, relA, GCA_000716895_03447, GCA_000716895_03688, GCA_000716895_03783, GCA_000716895_04147, purU, GCA_000716895_04506, purA, pyrE, GCA_000716895_04552, GCA_000716895_04553, GCA_000716895_04554, GCA_000716895_04558, GCA_000716895_05533 -> Ribonucleoside monophosphate metabolic process, and Folic acid-containing compound metabolic process
purE, purK, guaA, NCTC630_04140, guaB, GCA_000716895_01208, guaB2, coaBC, rpoZ, gmk, ihf, GCA_000716895_01521, carB, GCA_000716895_01524, pyrC, pyrB, pyrR, GCA_000716895_01528, efp, purD, GCA_000716895_02329, purB, GCA_000716895_02673, purS, purQ, purL, purF, purM, GCA_000716895_02767, purN, purHJ, relA, GCA_000716895_03447, GCA_000716895_03783, GCA_000716895_04147, GCA_000716895_04506, purA, GCA_000716895_04558, GCA_000716895_05533 -> Ribonucleoside monophosphate metabolic process, and Domain in cystathionine beta-synthase and other proteins.
GCA_000716895_00179, GCA_000716895_00232, GCA_000716895_00379, GCA_000716895_00710, GCA_000716895_00711, GCA_000716895_00885, GCA_000716895_00977, GCA_000716895_01237, GCA_000716895_01364, GCA_000716895_01614, GCA_000716895_02451, GCA_000716895_02472, GCA_000716895_02473, GCA_000716895_02474, GCA_000716895_02662, GCA_000716895_02663, GCA_000716895_02927, GCA_000716895_02928, GCA_000716895_02993, GCA_000716895_02994, GCA_000716895_02995, GCA_000716895_03014, GCA_000716895_03015, GCA_000716895_03016, GCA_000716895_03022, GCA_000716895_03023, GCA_000716895_03343, GCA_000716895_03344, GCA_000716895_03348, GCA_000716895_03349, GCA_000716895_03817, GCA_000716895_03851, GCA_000716895_03855, GCA_000716895_03888, GCA_000716895_04151, GCA_000716895_04226, regX3_3, GCA_000716895_04331, GCA_000716895_04507, GCA_000716895_04650, GCA_000716895_04668, GCA_000716895_04765, GCA_000716895_04766, GCA_000716895_04836, GCA_000716895_04893, GCA_000716895_04894, GCA_000716895_04998, devR_2, GCA_000716895_05097, GCA_000716895_05318, GCA_000716895_05330, GCA_000716895_05543, GCA_000716895_05808, GCA_000716895_06366 -> Diguanylate cyclase, and Signaling
GCA_000716895_00179, GCA_000716895_00232, GCA_000716895_00379, GCA_000716895_00710, GCA_000716895_00711, GCA_000716895_00885, GCA_000716895_00977, GCA_000716895_01364, GCA_000716895_01614, GCA_000716895_02451, GCA_000716895_02473, GCA_000716895_02474, GCA_000716895_02662, GCA_000716895_02663, GCA_000716895_02927, GCA_000716895_02928, GCA_000716895_02993, GCA_000716895_02994, GCA_000716895_02995, GCA_000716895_03014, GCA_000716895_03015, GCA_000716895_03016, GCA_000716895_03022, GCA_000716895_03023, GCA_000716895_03348, GCA_000716895_03349, GCA_000716895_03817, GCA_000716895_03851, GCA_000716895_03855, GCA_000716895_04151, GCA_000716895_04226, regX3_3, GCA_000716895_04331, GCA_000716895_04507, GCA_000716895_04650, GCA_000716895_04668, GCA_000716895_04765, GCA_000716895_04766, GCA_000716895_04836, GCA_000716895_04893, GCA_000716895_04894, GCA_000716895_04998, devR_2, GCA_000716895_05097, GCA_000716895_05318, GCA_000716895_05330, GCA_000716895_05543, GCA_000716895_05808, GCA_000716895_06366 -> Signaling, and Diguanylate cyclase
GCA_000716895_00179, GCA_000716895_00232, GCA_000716895_00379, GCA_000716895_00710, GCA_000716895_00711, GCA_000716895_00977, GCA_000716895_01364, GCA_000716895_01614, GCA_000716895_02473, GCA_000716895_02662, GCA_000716895_02663, GCA_000716895_02927, GCA_000716895_02928, GCA_000716895_02993, GCA_000716895_02994, GCA_000716895_02995, GCA_000716895_03014, GCA_000716895_03015, GCA_000716895_03016, GCA_000716895_03348, GCA_000716895_03349, GCA_000716895_03817, GCA_000716895_03851, GCA_000716895_03855, GCA_000716895_04151, GCA_000716895_04226, regX3_3, GCA_000716895_04331, GCA_000716895_04507, GCA_000716895_04668, GCA_000716895_04765, GCA_000716895_04766, GCA_000716895_04836, GCA_000716895_04893, GCA_000716895_04894, GCA_000716895_04998, devR_2, GCA_000716895_05097, GCA_000716895_05318, GCA_000716895_05330, GCA_000716895_05543, GCA_000716895_05808, GCA_000716895_06366 -> Signaling, and Diguanylate cyclase
GCA_000716895_00179, GCA_000716895_00232, GCA_000716895_00710, GCA_000716895_00711, GCA_000716895_00977, GCA_000716895_01614, GCA_000716895_02473, GCA_000716895_02663, GCA_000716895_02927, GCA_000716895_02928, GCA_000716895_02993, GCA_000716895_02994, GCA_000716895_02995, GCA_000716895_03014, GCA_000716895_03015, GCA_000716895_03016, GCA_000716895_03348, GCA_000716895_03851, GCA_000716895_03855, GCA_000716895_04151, GCA_000716895_04226, regX3_3, GCA_000716895_04331, GCA_000716895_04507, GCA_000716895_04668, GCA_000716895_04765, GCA_000716895_04766, GCA_000716895_04836, GCA_000716895_04893, GCA_000716895_04894, GCA_000716895_04998, devR_2, GCA_000716895_05097, GCA_000716895_05318, GCA_000716895_05330, GCA_000716895_05543, GCA_000716895_05808, GCA_000716895_06366 -> Signaling, and Diguanylate cyclase
GCA_000716895_00179, GCA_000716895_00232, GCA_000716895_00710, GCA_000716895_00711, GCA_000716895_00977, GCA_000716895_01614, GCA_000716895_02663, GCA_000716895_02993, GCA_000716895_02994, GCA_000716895_02995, GCA_000716895_03014, GCA_000716895_03015, GCA_000716895_03016, GCA_000716895_03348, GCA_000716895_03851, GCA_000716895_03855, GCA_000716895_04151, GCA_000716895_04226, regX3_3, GCA_000716895_04331, GCA_000716895_04507, GCA_000716895_04668, GCA_000716895_04893, GCA_000716895_04894, GCA_000716895_04998, devR_2, GCA_000716895_05097, GCA_000716895_05318, GCA_000716895_05330, GCA_000716895_05808, GCA_000716895_06366 -> Signaling, and Diguanylate cyclase
GCA_000716895_00179, GCA_000716895_00232, GCA_000716895_00710, GCA_000716895_00711, GCA_000716895_00977, GCA_000716895_01614, GCA_000716895_03014, GCA_000716895_03015, GCA_000716895_03016, GCA_000716895_03855, GCA_000716895_04151, GCA_000716895_04226, regX3_3, GCA_000716895_04331, GCA_000716895_04507, GCA_000716895_04668, GCA_000716895_04893, GCA_000716895_04894, GCA_000716895_04998, devR_2, GCA_000716895_05097, GCA_000716895_05318, GCA_000716895_05330, GCA_000716895_05808, GCA_000716895_06366 -> Domain present in phytochromes and cGMP-specific phosphodiesterases., and Signaling
GCA_000716895_00179, GCA_000716895_00232, GCA_000716895_00977, GCA_000716895_01614, GCA_000716895_03855, GCA_000716895_04226, GCA_000716895_04507, GCA_000716895_04668, GCA_000716895_04893, GCA_000716895_04894, GCA_000716895_04998, devR_2, GCA_000716895_05097, GCA_000716895_05318, GCA_000716895_05330, GCA_000716895_05808, GCA_000716895_06366 -> Mixed, incl. Domain present in phytochromes and cGMP-specific phosphodiesterases., and Diguanylate cyclase
purE, purK, guaA, NCTC630_04140, guaB, guaB2, purD, purB, GCA_000716895_02673, purS, purQ, purL, purF, purM, purN, purHJ, GCA_000716895_04506, purA, GCA_000716895_05533 -> Purine biosynthesis
GCA_000716895_00179, GCA_000716895_00232, GCA_000716895_00977, GCA_000716895_01614, GCA_000716895_03855, GCA_000716895_04226, GCA_000716895_04507, GCA_000716895_04668, GCA_000716895_04893, GCA_000716895_04894, GCA_000716895_05808, GCA_000716895_06366 -> Mixed, incl. Diguanylate cyclase, and cAMP metabolic process
GCA_000716895_00179, GCA_000716895_00232, GCA_000716895_03855, GCA_000716895_04668, GCA_000716895_04893, GCA_000716895_04894, GCA_000716895_06366 -> Mixed, incl. cAMP metabolic process, and Cyclic-guanylate-specific phosphodiesterase activity
purE, purK, purD, GCA_000716895_02673, purS, purQ, purL, purF, purM, purN, GCA_000716895_04506 -> De novo IMP biosynthetic process
purD, purS, purL, purF, purN -> De novo IMP biosynthetic process
GCA_000716895_01237, GCA_000716895_02472, GCA_000716895_03343, GCA_000716895_03344, GCA_000716895_03888 -> Diguanylate cyclase
NCTC630_00434, GCA_000716895_00732, GCA_000716895_01247, GCA_000716895_03562, GCA_000716895_04440 -> Guanosine tetraphosphate metabolic process, and NUDIX domain
vraR_7, GCA_000716895_00715, GCA_000716895_00716, GCA_000716895_00717, GCA_000716895_00995, GCA_000716895_00996, GCA_000716895_02518, GCA_000716895_02635, GCA_000716895_02636, GCA_000716895_02637, GCA_000716895_02671, GCA_000716895_02920, GCA_000716895_04222, GCA_000716895_04223, GCA_000716895_04224, GCA_000716895_04225, GCA_000716895_04407, GCA_000716895_05389, GCA_000716895_05390, GCA_000716895_05954, GCA_000716895_06099 -> Mixed, incl. PspC domain, and Histidine kinase
GCA_000716895_00995, GCA_000716895_00996, GCA_000716895_02518, GCA_000716895_02635, GCA_000716895_02636, GCA_000716895_02637, GCA_000716895_02671, GCA_000716895_02920, GCA_000716895_04222, GCA_000716895_04223, GCA_000716895_04224, GCA_000716895_04225, GCA_000716895_05389, GCA_000716895_05390, GCA_000716895_05954, GCA_000716895_06099 -> Mixed, incl. Histidine kinase, and Host cell endosome
GCA_000716895_00995, GCA_000716895_00996, GCA_000716895_02635, GCA_000716895_02636, GCA_000716895_02637, GCA_000716895_02920, GCA_000716895_05954, GCA_000716895_06099 -> Mixed, incl. PspC domain, and Histidine kinase
GCA_000716895_02518, GCA_000716895_02671, GCA_000716895_04222, GCA_000716895_04223, GCA_000716895_04224, GCA_000716895_04225, GCA_000716895_05389, GCA_000716895_05390 -> Histidine kinase, and Host cell endosome
vraR_7, GCA_000716895_00715, GCA_000716895_00716, GCA_000716895_00717, GCA_000716895_04407 -> PspC domain, and cheY-homologous receiver domain
GCA_000716895_00576, GCA_000716895_00577, GCA_000716895_00578, GCA_000716895_00579, GCA_000716895_00580, GCA_000716895_00583 -> Mixed, incl. FtsX-like permease family, and GtrA-like protein
GCA_000716895_00584, regX3_2, GCA_000716895_00586, accD5_2, GCA_000716895_00590, GCA_000716895_00591 -> Mixed, incl. acetyl-CoA carboxylase complex, and Bacterial PH domain
GCA_000716895_03432, GCA_000716895_03433, GCA_000716895_03473, GCA_000716895_03929, GCA_000716895_06037 -> Photosynthesis - antenna proteins, and Lipid-linked peptidoglycan transporter activity
